Vitamin B12 metabolism in Kurthia senegalensis JC8E
Subsystem of AGORA2 Kurthia senegalensis JC8E, a genome-scale metabolic model of Kurthia senegalensis JC8E, version 2.01. It holds 15 reactions and 9 genes.
Reactions are grouped by the subsystem they have in other AGORA2 strains.

1. adenosylcobinamide amidohydrolase (ADCOBASr), EC 3.5.1.90
   adenosyl-cobyric acid + 1-Aminopropan-2-ol ⇌ Adenosyl cobinamide + H2O  (cytoplasm)
   Genes: KSHG_RS04675
   MetaNetX MNXR81558

2. Adenosyl cobinamide kinase (ADOCBIK), EC 2.7.1.156
   Adenosyl cobinamide + ATP → Adenosyl cobinamide phosphate + ADP + H+  (cytoplasm)
   Genes: KSHG_RS16150
   MetaNetX MNXR81559

3. Adenosyl cobinamide phosphate guanyltransferase (ACBIPGT), EC 2.7.1.156
   Adenosyl cobinamide phosphate + GTP + H+ → Adenosine-GDP-cobinamide + Diphosphate  (cytoplasm)
   Genes: KSHG_RS16150
   MetaNetX MNXR356

4. Adenosylcobalamin 5-phosphate synthase (ADOCBLS), EC 3.1.3.73
   Adenosine-GDP-cobinamide + N1-(alpha-D-ribosyl)-5,6-dimethylbenzimidazole → Adenosylcobalamin + GMP + H+  (cytoplasm)
   Genes: KSHG_RS04655
   MetaNetX MNXR81563

5. Adenosyl cobinamide kinase (GTP) (ADOCBIK2), EC 2.7.1.156
   Adenosyl cobinamide + GTP → Adenosyl cobinamide phosphate + GDP + H+  (cytoplasm)
   Genes: KSHG_RS16150
   MetaNetX MNXR85460

6. Cobinamide adenyltransferase (CBIAT), EC 2.5.1.17
   ATP + Cobinamide + H+ ⇌ Adenosyl cobinamide + triphosphate(5-)  (cytoplasm)
   MetaNetX MNXR81868

7. adenosylcobinamide-phosphate synthase (ADCPS1), EC 6.3.1.10
   adenosyl-cobyric acid + 1-Aminopropan-2-ol + ATP → Adenosyl cobinamide + ADP + H+ + phosphate  (cytoplasm)
   Genes: KSHG_RS04670
   MetaNetX MNXR81553

8. Oxygen Independent coproporphyrinogen-III oxidase (CPPPGO2), EC 1.3.99.22
   2 S-Adenosyl-L-methionine + Coproporphyrinogen III → 2 CO2 + 2 5-Deoxyadenosine + 2 L-methionine + Protoporphyrinogen IX  (cytoplasm)
   Genes: KSHG_RS12340
   MetaNetX MNXR1273

9. alpha-ribazole 5-phosphate phosphatase (RZ5PP), EC 3.1.3.-
   N1-(5-Phospho-alpha-D-ribosyl)-5,6-dimethylbenzimidazole + H2O → phosphate + N1-(alpha-D-ribosyl)-5,6-dimethylbenzimidazole  (cytoplasm)
   Genes: KSHG_RS04650
   MetaNetX MNXR4671

10. threonine-phosphate decarboxylase (THRPD), EC 4.1.1.81
   H+ + L-Threonine O-3-phosphate → D-1-Aminopropan-2-ol O-phosphate + CO2  (cytoplasm)
   Genes: KSHG_RS04665
   MetaNetX MNXR5061

11. adenosylcobinamide-phosphate synthase (ADCPS2), EC 6.3.1.10
   adenosyl-cobyric acid + D-1-Aminopropan-2-ol O-phosphate + ATP → Adenosyl cobinamide phosphate + ADP + H+ + phosphate  (cytoplasm)
   Genes: KSHG_RS04670
   MetaNetX MNXR469

12. S adenosyl L methionine uroporphyrinogen III C methyltransferase (UPP3MT3)
   S-Adenosyl-L-methionine + Uroporphyrinogen III ⇌ S-Adenosyl-L-homocysteine + H+ + Precorrin 1  (cytoplasm)
   Genes: KSHG_RS05450
   MetaNetX MNXR5475

13. S adenosyl L methionine precorrin 1 C methyltransferase (P1CM)
   S-Adenosyl-L-methionine + Precorrin 1 ⇌ S-Adenosyl-L-homocysteine + dihydrosirohydrochlorin  (cytoplasm)
   Genes: KSHG_RS05450
   MetaNetX MNXR6043

14. sirohydrochlorin dehydrogenase (NAD) (SHCHD2), EC 1.3.1.76, 2.1.1.107
   dihydrosirohydrochlorin + NAD+ → H+ + NADH + sirohydrochlorin  (cytoplasm)
   MetaNetX MNXR69898

15. sirohydrochlorin ferrochelatase (SHCHF), EC 2.1.1.107, 1.3.1.76, 4.99.1.4
   Fe2+ + sirohydrochlorin → 3 H+ + Siroheme  (cytoplasm)
   Genes: KSHG_RS05445
   MetaNetX MNXR69900